Thhalv10001200m.g targets
Eutrema salsugineum, PlantRegMap

Method: promoter scan with the factor's binding motif, no further support

Genes with the motif in their promoter (505):
Thhalv10000036m.g, Thhalv10000204m.g, Thhalv10000384m.g, Thhalv10000403m.g, Thhalv10000431m.g, Thhalv10000443m.g, Thhalv10000511m.g, Thhalv10000519m.g, Thhalv10000531m.g, Thhalv10000547m.g, Thhalv10000567m.g, Thhalv10000577m.g, Thhalv10000581m.g, Thhalv10000589m.g, Thhalv10000607m.g, Thhalv10000610m.g, Thhalv10000667m.g, Thhalv10000683m.g, Thhalv10000706m.g, Thhalv10000809m.g, Thhalv10000847m.g, Thhalv10000990m.g, Thhalv10001065m.g, Thhalv10001154m.g, Thhalv10001173m.g,
Thhalv10001195m.g, Thhalv10001200m.g, Thhalv10001221m.g, Thhalv10001235m.g, Thhalv10001237m.g, Thhalv10001423m.g, Thhalv10001488m.g, Thhalv10001505m.g, Thhalv10001543m.g, Thhalv10001623m.g, Thhalv10001635m.g, Thhalv10001642m.g, Thhalv10001660m.g, Thhalv10001690m.g, Thhalv10001764m.g, Thhalv10001799m.g, Thhalv10001823m.g, Thhalv10001914m.g, Thhalv10001968m.g, Thhalv10001977m.g, Thhalv10002002m.g, Thhalv10002019m.g, Thhalv10002136m.g, Thhalv10002144m.g, Thhalv10002229m.g,
Thhalv10002237m.g, Thhalv10002245m.g, Thhalv10002275m.g, Thhalv10002354m.g, Thhalv10002366m.g, Thhalv10002391m.g, Thhalv10002449m.g, Thhalv10002568m.g, Thhalv10002632m.g, Thhalv10002662m.g, Thhalv10002675m.g, Thhalv10002736m.g, Thhalv10002768m.g, Thhalv10002808m.g, Thhalv10002826m.g, Thhalv10002948m.g, Thhalv10002959m.g, Thhalv10002979m.g, Thhalv10003010m.g, Thhalv10003063m.g, Thhalv10003141m.g, Thhalv10003202m.g, Thhalv10003326m.g, Thhalv10003360m.g, Thhalv10003372m.g,
Thhalv10003385m.g, Thhalv10003471m.g, Thhalv10003574m.g, Thhalv10003587m.g, Thhalv10003687m.g, Thhalv10003742m.g, Thhalv10003781m.g, Thhalv10003837m.g, Thhalv10003936m.g, Thhalv10003960m.g, Thhalv10004000m.g, Thhalv10004040m.g, Thhalv10004149m.g, Thhalv10004164m.g, Thhalv10004202m.g, Thhalv10004225m.g, Thhalv10004243m.g, Thhalv10004293m.g, Thhalv10004304m.g, Thhalv10004361m.g, Thhalv10004430m.g, Thhalv10004433m.g, Thhalv10004585m.g, Thhalv10004856m.g, Thhalv10005106m.g,
Thhalv10005213m.g, Thhalv10005284m.g, Thhalv10005293m.g, Thhalv10005332m.g, Thhalv10005354m.g, Thhalv10005397m.g, Thhalv10005575m.g, Thhalv10005584m.g, Thhalv10005632m.g, Thhalv10005640m.g, Thhalv10005659m.g, Thhalv10005666m.g, Thhalv10005706m.g, Thhalv10005711m.g, Thhalv10005732m.g, Thhalv10005782m.g, Thhalv10005881m.g, Thhalv10006242m.g, Thhalv10006292m.g, Thhalv10006318m.g, Thhalv10006402m.g, Thhalv10006431m.g, Thhalv10006436m.g, Thhalv10006437m.g, Thhalv10006439m.g,
Thhalv10006451m.g, Thhalv10006651m.g, Thhalv10006653m.g, Thhalv10006750m.g, Thhalv10006751m.g, Thhalv10006827m.g, Thhalv10006924m.g, Thhalv10007103m.g, Thhalv10007107m.g, Thhalv10007221m.g, Thhalv10007237m.g, Thhalv10007265m.g, Thhalv10007344m.g, Thhalv10007398m.g, Thhalv10007479m.g, Thhalv10007502m.g, Thhalv10007881m.g, Thhalv10007929m.g, Thhalv10007945m.g, Thhalv10007957m.g, Thhalv10007964m.g, Thhalv10008030m.g, Thhalv10008211m.g, Thhalv10008246m.g, Thhalv10008268m.g,
Thhalv10008531m.g, Thhalv10008563m.g, Thhalv10008610m.g, Thhalv10008707m.g, Thhalv10009155m.g, Thhalv10009211m.g, Thhalv10009316m.g, Thhalv10009320m.g, Thhalv10009344m.g, Thhalv10009346m.g, Thhalv10009359m.g, Thhalv10009416m.g, Thhalv10009425m.g, Thhalv10009481m.g, Thhalv10009490m.g, Thhalv10009507m.g, Thhalv10009589m.g, Thhalv10009676m.g, Thhalv10009677m.g, Thhalv10009703m.g, Thhalv10009707m.g, Thhalv10009709m.g, Thhalv10009758m.g, Thhalv10009838m.g, Thhalv10009864m.g,
Thhalv10009959m.g, Thhalv10009993m.g, Thhalv10010008m.g, Thhalv10010069m.g, Thhalv10010159m.g, Thhalv10010209m.g, Thhalv10010283m.g, Thhalv10010556m.g, Thhalv10010566m.g, Thhalv10010666m.g, Thhalv10010752m.g, Thhalv10010820m.g, Thhalv10010928m.g, Thhalv10010934m.g, Thhalv10010968m.g, Thhalv10010984m.g, Thhalv10011123m.g, Thhalv10011217m.g, Thhalv10011262m.g, Thhalv10011398m.g, Thhalv10011452m.g, Thhalv10011499m.g, Thhalv10011602m.g, Thhalv10011617m.g, Thhalv10011708m.g,
Thhalv10011751m.g, Thhalv10011757m.g, Thhalv10011825m.g, Thhalv10011856m.g, Thhalv10011869m.g, Thhalv10011895m.g, Thhalv10011914m.g, Thhalv10011984m.g, Thhalv10012031m.g, Thhalv10012047m.g, Thhalv10012050m.g, Thhalv10012081m.g, Thhalv10012105m.g, Thhalv10012122m.g, Thhalv10012161m.g, Thhalv10012173m.g, Thhalv10012199m.g, Thhalv10012205m.g, Thhalv10012209m.g, Thhalv10012272m.g, Thhalv10012279m.g, Thhalv10012282m.g, Thhalv10012287m.g, Thhalv10012320m.g, Thhalv10012352m.g,
Thhalv10012356m.g, Thhalv10012364m.g, Thhalv10012376m.g, Thhalv10012377m.g, Thhalv10012387m.g, Thhalv10012476m.g, Thhalv10012542m.g, Thhalv10012551m.g, Thhalv10012799m.g, Thhalv10012899m.g, Thhalv10012930m.g, Thhalv10012941m.g, Thhalv10012955m.g, Thhalv10013008m.g, Thhalv10013091m.g, Thhalv10013288m.g, Thhalv10013336m.g, Thhalv10013341m.g, Thhalv10013372m.g, Thhalv10013397m.g, Thhalv10013749m.g, Thhalv10013849m.g, Thhalv10013898m.g, Thhalv10013914m.g, Thhalv10014007m.g,
Thhalv10014205m.g, Thhalv10014300m.g, Thhalv10014435m.g, Thhalv10014668m.g, Thhalv10014775m.g, Thhalv10014909m.g, Thhalv10014978m.g, Thhalv10015020m.g, Thhalv10015086m.g, Thhalv10015186m.g, Thhalv10015260m.g, Thhalv10015289m.g, Thhalv10015433m.g, Thhalv10015444m.g, Thhalv10015485m.g, Thhalv10015490m.g, Thhalv10015513m.g, Thhalv10015619m.g, Thhalv10015695m.g, Thhalv10015702m.g, Thhalv10015738m.g, Thhalv10015801m.g, Thhalv10015819m.g, Thhalv10015823m.g, Thhalv10015828m.g,
Thhalv10015830m.g, Thhalv10015861m.g, Thhalv10015868m.g, Thhalv10015941m.g, Thhalv10016037m.g, Thhalv10016038m.g, Thhalv10016041m.g, Thhalv10016181m.g, Thhalv10016194m.g, Thhalv10016261m.g, Thhalv10016376m.g, Thhalv10016480m.g, Thhalv10016684m.g, Thhalv10016695m.g, Thhalv10016709m.g, Thhalv10016795m.g, Thhalv10017081m.g, Thhalv10017125m.g, Thhalv10017501m.g, Thhalv10017523m.g, Thhalv10017618m.g, Thhalv10017637m.g, Thhalv10017657m.g, Thhalv10017692m.g, Thhalv10017706m.g,
Thhalv10017730m.g, Thhalv10017737m.g, Thhalv10017789m.g, Thhalv10017797m.g, Thhalv10017806m.g, Thhalv10017810m.g, Thhalv10017813m.g, Thhalv10017869m.g, Thhalv10017976m.g, Thhalv10018047m.g, Thhalv10018060m.g, Thhalv10018441m.g, Thhalv10018485m.g, Thhalv10018500m.g, Thhalv10018532m.g, Thhalv10018647m.g, Thhalv10018691m.g, Thhalv10018707m.g, Thhalv10018717m.g, Thhalv10018825m.g, Thhalv10018838m.g, Thhalv10018912m.g, Thhalv10018976m.g, Thhalv10019010m.g, Thhalv10019030m.g,
Thhalv10019031m.g, Thhalv10019066m.g, Thhalv10019089m.g, Thhalv10019106m.g, Thhalv10019186m.g, Thhalv10019231m.g, Thhalv10019255m.g, Thhalv10019308m.g, Thhalv10019313m.g, Thhalv10019318m.g, Thhalv10019347m.g, Thhalv10019385m.g, Thhalv10019436m.g, Thhalv10019446m.g, Thhalv10019482m.g, Thhalv10019638m.g, Thhalv10019677m.g, Thhalv10019682m.g, Thhalv10019697m.g, Thhalv10019819m.g, Thhalv10019867m.g, Thhalv10019959m.g, Thhalv10020048m.g, Thhalv10020153m.g, Thhalv10020198m.g,
Thhalv10020273m.g, Thhalv10020363m.g, Thhalv10020408m.g, Thhalv10020500m.g, Thhalv10020693m.g, Thhalv10021203m.g, Thhalv10021521m.g, Thhalv10021535m.g, Thhalv10021581m.g, Thhalv10021683m.g, Thhalv10021727m.g, Thhalv10021760m.g, Thhalv10021807m.g, Thhalv10021832m.g, Thhalv10021842m.g, Thhalv10022010m.g, Thhalv10022029m.g, Thhalv10022172m.g, Thhalv10022395m.g, Thhalv10022411m.g, Thhalv10022446m.g, Thhalv10022497m.g, Thhalv10022543m.g, Thhalv10022561m.g, Thhalv10022572m.g,
Thhalv10022621m.g, Thhalv10022734m.g, Thhalv10022749m.g, Thhalv10022856m.g, Thhalv10022900m.g, Thhalv10022915m.g, Thhalv10023035m.g, Thhalv10023045m.g, Thhalv10023049m.g, Thhalv10023129m.g, Thhalv10023162m.g, Thhalv10023213m.g, Thhalv10023215m.g, Thhalv10023220m.g, Thhalv10023255m.g, Thhalv10023410m.g, Thhalv10023422m.g, Thhalv10023716m.g, Thhalv10023723m.g, Thhalv10023767m.g, Thhalv10023782m.g, Thhalv10023794m.g, Thhalv10023870m.g, Thhalv10023871m.g, Thhalv10024001m.g,
Thhalv10024058m.g, Thhalv10024078m.g, Thhalv10024089m.g, Thhalv10024183m.g, Thhalv10024246m.g, Thhalv10024253m.g, Thhalv10024259m.g, Thhalv10024297m.g, Thhalv10024413m.g, Thhalv10024430m.g, Thhalv10024500m.g, Thhalv10024508m.g, Thhalv10024603m.g, Thhalv10024606m.g, Thhalv10024643m.g, Thhalv10024711m.g, Thhalv10024837m.g, Thhalv10024979m.g, Thhalv10025165m.g, Thhalv10025235m.g, Thhalv10025358m.g, Thhalv10025402m.g, Thhalv10025429m.g, Thhalv10025464m.g, Thhalv10025533m.g,
Thhalv10025598m.g, Thhalv10025635m.g, Thhalv10025678m.g, Thhalv10025762m.g, Thhalv10025803m.g, Thhalv10026004m.g, Thhalv10026131m.g, Thhalv10026156m.g, Thhalv10026236m.g, Thhalv10026328m.g, Thhalv10026480m.g, Thhalv10026566m.g, Thhalv10026603m.g, Thhalv10026769m.g, Thhalv10026822m.g, Thhalv10026854m.g, Thhalv10026855m.g, Thhalv10026867m.g, Thhalv10026874m.g, Thhalv10026881m.g, Thhalv10026908m.g, Thhalv10026918m.g, Thhalv10027031m.g, Thhalv10027041m.g, Thhalv10027064m.g,
Thhalv10027065m.g, Thhalv10027096m.g, Thhalv10027121m.g, Thhalv10027158m.g, Thhalv10027192m.g, Thhalv10027244m.g, Thhalv10027445m.g, Thhalv10027513m.g, Thhalv10027557m.g, Thhalv10027722m.g, Thhalv10027725m.g, Thhalv10027789m.g, Thhalv10027915m.g, Thhalv10027929m.g, Thhalv10027957m.g, Thhalv10027989m.g, Thhalv10028023m.g, Thhalv10028038m.g, Thhalv10028048m.g, Thhalv10028064m.g, Thhalv10028065m.g, Thhalv10028128m.g, Thhalv10028175m.g, Thhalv10028203m.g, Thhalv10028218m.g,
Thhalv10028237m.g, Thhalv10028256m.g, Thhalv10028297m.g, Thhalv10028327m.g, Thhalv10028330m.g, Thhalv10028331m.g, Thhalv10028363m.g, Thhalv10028421m.g, Thhalv10028506m.g, Thhalv10028725m.g, Thhalv10028726m.g, Thhalv10028746m.g, Thhalv10028895m.g, Thhalv10028907m.g, Thhalv10028984m.g, Thhalv10029113m.g, Thhalv10029122m.g, Thhalv10029151m.g, Thhalv10029181m.g, Thhalv10029219m.g, Thhalv10029229m.g, Thhalv10029232m.g, Thhalv10029252m.g, Thhalv10029280m.g, Thhalv10029284m.g,
Thhalv10029292m.g, Thhalv10029336m.g, Thhalv10029484m.g, Thhalv10029531m.g, Thhalv10029532m.g
